L-isoleucine biosynthesis in Marinobacter halophilus

Class: Amino-acid biosynthesis. Proteins placed by automatic annotation (unreviewed entries).

Sub-pathway: 2-oxobutanoate from L-threonine
Step 1 of 1: threonine ammonia-lyase (EC 4.3.1.19). Genes: ilvA (C7H08_08400, A0A2T1KEX6)
  L-threonine = 2-oxobutanoate + NH4(+) [RHEA:22108]

Sub-pathway: L-isoleucine from 2-oxobutanoate
Step 1 of 4: acetolactate synthase (EC 2.2.1.6). Genes: C7H08_17595 (A0A2T1K9T2), C7H08_06240 (A0A2T1KGE7), C7H08_06245 (A0A2T1KHY1)
  2 pyruvate + H(+) = (2S)-2-acetolactate + CO2 [RHEA:25249]
Step 2 of 4: ketol-acid reductoisomerase (NADP(+)) (EC 1.1.1.86); ketol-acid reductoisomerase [NAD(P)(+)] (EC 1.1.1.383). Genes: ilvC (C7H08_06250, A0A2T1KHJ9)
  (2R)-2,3-dihydroxy-3-methylbutanoate + NADP(+) = (2S)-2-acetolactate + NADPH + H(+) [RHEA:22068]
  (2R,3R)-2,3-dihydroxy-3-methylpentanoate + NADP(+) = (S)-2-ethyl-2-hydroxy-3-oxobutanoate + NADPH + H(+) [RHEA:13493]
Step 3 of 4: dihydroxy-acid dehydratase (EC 4.2.1.9). Genes: ilvD (C7H08_17605, A0A2T1KA40)
  (2R)-2,3-dihydroxy-3-methylbutanoate = 3-methyl-2-oxobutanoate + H2O [RHEA:24809]
  (2R,3R)-2,3-dihydroxy-3-methylpentanoate = (S)-3-methyl-2-oxopentanoate + H2O [RHEA:27694]
Step 3 of 4: dihydroxy-acid dehydratase (EC 4.2.1.9). Genes: ilvD (C7H08_12715, A0A2T1KB20)
  (2R,3R)-2,3-dihydroxy-3-methylpentanoate = (S)-3-methyl-2-oxopentanoate + H2O [RHEA:27694]
  (2R)-2,3-dihydroxy-3-methylbutanoate = 3-methyl-2-oxobutanoate + H2O [RHEA:24809]
Step 4 of 4: branched-chain-amino-acid transaminase (EC 2.6.1.42). Genes: ilvE (C7H08_05745, A0A2T1KG35)
  L-isoleucine + 2-oxoglutarate = (S)-3-methyl-2-oxopentanoate + L-glutamate [RHEA:24801]
  L-leucine + 2-oxoglutarate = 4-methyl-2-oxopentanoate + L-glutamate [RHEA:18321]
  L-valine + 2-oxoglutarate = 3-methyl-2-oxobutanoate + L-glutamate [RHEA:24813]
